A KEGG organism pathway
Organism: Candidatus Nitrosoglobus terrae (Prokaryotes > Bacteria > other Gammaproteobacteria > Nitrosoglobus)
The steps and any description are KEGG's general ones. This genome's genes are matched to them by orthology.

## Reaction sequence 1 (genes listed for only part of it)
(1) UDP-N-acetyl-alpha-D-glucosamine => UDP-3-O-(3-hydroxytetradecanoyl)-N-acetylglucosamine. (3R)-3-Hydroxytetradecanoyl-[acyl-carrier protein] + UDP-N-acetyl-alpha-D-glucosamine <=> Acyl-carrier protein + UDP-3-O-(3-hydroxytetradecanoyl)-N-acetylglucosamine (R04567, EC 2.3.1.129). Catalysed by UDP-N-acetylglucosamine acyltransferase: TAO_0722, TAO_1157.
(2) UDP-3-O-(3-hydroxytetradecanoyl)-N-acetylglucosamine => UDP-3-O-(3-hydroxytetradecanoyl)-D-glucosamine. UDP-3-O-(3-hydroxytetradecanoyl)-N-acetylglucosamine + H2O <=> UDP-3-O-(3-hydroxytetradecanoyl)-D-glucosamine + Acetate (R04587, EC 3.5.1.108). Catalysed by UDP-3-O-[3-hydroxymyristoyl] N-acetylglucosamine deacetylase: TAO_0233.
(3) UDP-3-O-(3-hydroxytetradecanoyl)-D-glucosamine => UDP-2,3-bis(3-hydroxytetradecanoyl)glucosamine. UDP-3-O-(3-hydroxytetradecanoyl)-D-glucosamine + (3R)-3-Hydroxytetradecanoyl-[acyl-carrier protein] <=> UDP-2,3-bis(3-hydroxytetradecanoyl)glucosamine + Acyl-carrier protein (R04550, EC 2.3.1.191). Catalysed by UDP-3-O-[3-hydroxymyristoyl] glucosamine N-acyltransferase: TAO_0347.
(4) UDP-2,3-bis(3-hydroxytetradecanoyl)glucosamine => Lipid X. UDP-2,3-bis(3-hydroxytetradecanoyl)glucosamine + H2O <=> UMP + Lipid X (R04549, EC 3.6.1.54). Catalysed by UDP-2,3-diacylglucosamine hydrolase: TAO_0839.
(5) UDP-2,3-bis(3-hydroxytetradecanoyl)glucosamine + Lipid X => Lipid A disaccharide. UDP-2,3-bis(3-hydroxytetradecanoyl)glucosamine + Lipid X <=> UDP + Lipid A disaccharide (R04606, EC 2.4.1.182). Catalysed by lipid-A-disaccharide synthase: TAO_1158.
(6) Lipid A disaccharide => 2,3,2'3'-Tetrakis(3-hydroxytetradecanoyl)-D-glucosaminyl-1,6-beta-D-glucosamine 1,4'-bisphosphate. ATP + Lipid A disaccharide <=> ADP + 2,3,2'3'-Tetrakis(3-hydroxytetradecanoyl)-D-glucosaminyl-1,6-beta-D-glucosamine 1,4'-bisphosphate (R04657, EC 2.7.1.130). Catalysed by tetraacyldisaccharide 4'-kinase: TAO_0520.
(7) 2,3,2'3'-Tetrakis(3-hydroxytetradecanoyl)-D-glucosaminyl-1,6-beta-D-glucosamine 1,4'-bisphosphate => 3-Deoxy-D-manno-octulosonyl-lipid IV(A). 2,3,2'3'-Tetrakis(3-hydroxytetradecanoyl)-D-glucosaminyl-1,6-beta-D-glucosamine 1,4'-bisphosphate + CMP-3-deoxy-D-manno-octulosonate <=> 3-Deoxy-D-manno-octulosonyl-lipid IV(A) + CMP (R04658, EC 2.4.99.12). Catalysed by 3-deoxy-D-manno-octulosonic-acid transferase: TAO_0353.
(8) 3-Deoxy-D-manno-octulosonyl-lipid IV(A) => KDO2-lipid IVA. 3-Deoxy-D-manno-octulosonyl-lipid IV(A) + CMP-3-deoxy-D-manno-octulosonate <=> KDO2-lipid IVA + CMP (R05074, EC 2.4.99.13). Catalysed by 3-deoxy-D-manno-octulosonic-acid transferase: TAO_0353.
(9) KDO2-lipid IVA => Lauroyl-KDO2-lipid IV(A). Reaction R05146. No gene is listed for this step.
(10) Lauroyl-KDO2-lipid IV(A) => KDO2-lipid A. Reaction R05075. No gene is listed for this step.

## Further reactions
  3-Deoxy-D-manno-octulosonyl-lipid IV(A) + CMP-3-deoxy-D-manno-octulosonate <=> Di[3-deoxy-D-manno-octulosonyl]-lipid IV(A) + CMP (R06285, EC 2.4.99.13). Catalysed by 3-deoxy-D-manno-octulosonic-acid transferase: TAO_0353.

The pathway described above: Lipopolysaccharide biosynthesis - Candidatus Nitrosoglobus terrae
KEGG pathway ntt00540
Class: Metabolism > Glycan biosynthesis and metabolism
